Mismatch repair - Streptomyces griseochromogenes
KEGG pathway sgs03430
Organism: Streptomyces griseochromogenes (Prokaryotes > Bacteria > Actinomycetota > Streptomyces)
Projected from a reference pathway through KEGG orthologs, so not all of it need apply to this organism.
Class: Genetic Information Processing > Replication and repair

DNA mismatch repair (MMR) is a highly conserved biological pathway that plays a key role in maintaining genomic stability. MMR corrects DNA mismatches generated during DNA replication, thereby preventing mutations from becoming permanent in dividing cells. MMR also suppresses homologous recombination and was recently shown to play a role in DNA damage signaling. Defects in MMR are associated with genome-wide instability, predisposition to certain types of cancer including HNPCC, resistance to certain chemotherapeutic agents, and abnormalities in meiosis and sterility in mammalian systems. The Escherichia coli MMR pathway has been extensively studied and is well characterized. In E. coli, the mismatch-activated MutS-MutL-ATP complex licenses MutH to incise the nearest unmethylated GATC sequence. UvrD and an exonuclease generate a gap. This gap is filled by pol III and DNA ligase. The GATC sites are then methylated by Dam. Several human MMR proteins have been identified based on their homology to E. coli MMR proteins. These include human homologs of MutS and MutL. Although E. coli MutS and MutL proteins are homodimers, human MutS and MutL homologs are heterodimers. The role of hemimethylated dGATC sites as a signal for strand discrimination is not conserved from E. coli to human. Human MMR is presumed to be nick-directed in vivo, and is thought to discriminate daughter and template strands using a strand-specific nick.

## Genes
- AVL59_06660: ATP-dependent DNA helicase [K03657; EC 5.6.2.4]
- AVL59_06680: ATP-dependent DNA helicase [K03657; EC 5.6.2.4]
- AVL59_04740: ATP-dependent DNA helicase PcrA [K03657; EC 5.6.2.4]
- AVL59_06100: exodeoxyribonuclease VII large subunit [K03601; EC 3.1.11.6]
- AVL59_06095: exodeoxyribonuclease VII small subunit [K03602; EC 3.1.11.6]
- AVL59_41100: single-stranded DNA-binding protein [K03111]
- AVL59_47115: single-stranded DNA-binding protein [K03111]
- AVL59_37320: DNA polymerase III subunit alpha [K02337; EC 2.7.7.7]
- AVL59_00010: DNA polymerase III subunit beta [K02338; EC 2.7.7.7]
- AVL59_46385: hypothetical protein [K02343; EC 2.7.7.7]
- AVL59_40120: DNA polymerase III subunit delta [K02340; EC 2.7.7.7]
- AVL59_02480: DNA polymerase III subunit delta' [K02341; EC 2.7.7.7]
- AVL59_34160: DNA polymerase III subunit epsilon [K02342; EC 2.7.7.7]
- AVL59_35945: DNA polymerase III subunit epsilon [K02342; EC 2.7.7.7]
- AVL59_12040: DNA polymerase III subunit epsilon [K02342; EC 2.7.7.7]
- AVL59_19720: DNA ligase (NAD(+)) LigA [K01972; EC 6.5.1.2]
- AVL59_08490: DNA ligase (NAD(+)) LigA [K01972; EC 6.5.1.2]
